Dioxin degradation in Coccidioides immitis (strain RS)
Subsystem of Path2Models BMID000000141846, a genome-scale metabolic model of Coccidioides immitis (strain RS). It holds 1 reaction and 4 genes.
The model assigns no subsystems; reactions are grouped by the KEGG pathway of their KEGG reaction, so a group may be only a fragment of its pathway. Arrows are two-way because the pipeline did not curate directions.

- 2 H(+) + NADH(2-) + salicylate + dioxygen <-> CO(2) + catechol + H2O + NAD(+) in the intracellular. salicylate,NADH:oxygen oxidoreductase (1-hydroxylating, decarboxylating) (EC 1.14.13.1), encoded by CIMG_02351 or CIMG_06761 or CIMG_07079 or CIMG_07216.